One subsystem of EMBL GEMs Desulfotomaculum thermosubterraneum DSM 16057, a genome-scale metabolic model of Desulfotomaculum thermosubterraneum DSM 16057: 6 reactions and 6 genes.
The model file names no subsystems; reactions are grouped by the subsystem or pathway that their identifiers have in BiGG, VMH, KEGG or MetaCyc, so a group may be only a fragment of its pathway.

1. Acetyl CoA C acyltransferase  decanoyl CoA, EC 2.3.1.16
   Acetyl-CoA + Decanoyl CoA ⇌ 3-Oxododecanoyl-CoA + CoA  (cytosol)
   Genes: WP_072869019.1

2. Acetyl CoA C acyltransferase  dodecanoyl CoA
   Acetyl-CoA + Dodecanoyl CoA n C120CoA ⇌ 3-Oxotetradecanoyl-CoA + CoA  (cytosol)
   Genes: WP_072869019.1

3. Acyl CoA dehydrogenase  2 methylbutnoyl CoA, EC 1.3.99.2
   O2 + 2 2-Methylbutanoyl-CoA → 2 H2O + 2 Trans-2-Methylbut-2-enoyl-CoA  (cytosol)
   Genes: WP_072869017.1 or WP_072871080.1

4. Acyl CoA dehydrogenase  decanoyl CoA, EC 1.1.1, 1.3.99.3
   NAD+ + Decanoyl CoA ⇌ Trans-Dec-2-enoyl-CoA + H+ + NADH  (cytosol)
   Genes: WP_072869001.1 or WP_072871085.1

5. Acyl CoA dehydrogenase  dodecanoyl CoA
   NAD+ + Dodecanoyl CoA n C120CoA ⇌ H+ + NADH + Trans Dodec 2 enoyl CoA  (cytosol)
   Genes: WP_072869001.1 or WP_072871085.1

6. 3 hydroxyacyl CoA dehydrogenase
   NAD+ + 3-Hydroxy-2-methylpropanoate → H+ + NADH + S Methylmalonate semialdehyde  (cytosol)
   Genes: WP_072869020.1

Genes: WP_072869019.1, WP_072869017.1, WP_072871080.1, WP_072869001.1, WP_072871085.1, WP_072869020.1

Subsystem: Lipids